One subsystem of EMBL GEMs Salinivirga cyanobacteriivorans L21 Spi D4, a genome-scale metabolic model of Salinivirga cyanobacteriivorans L21 Spi D4: 4 reactions and 1 gene.
The model file names no subsystems; reactions are grouped by the subsystem or pathway that their identifiers have in BiGG, VMH, KEGG or MetaCyc, so a group may be only a fragment of its pathway.

- (R)-3-Hydroxyhexanoyl-[acyl-carrier protein] + Coenzyme A <=> Acyl carrier protein + (R)-Hydroxyhexanoyl-CoA in the cytosol. 3 Hydroxyacyl ACPCoA Transacylase, no gene assigned.
- (R)-3-Hydroxyoctanoyl-[acyl-carrier protein] + Coenzyme A <=> Acyl carrier protein + (R)-Hydroxyoctanoyl-CoA in the cytosol. 3 Hydroxyacyl ACPCoA Transacylase, no gene assigned.
- 3-Oxooctanoyl-CoA + H+ + Nicotinamide adenine dinucleotide phosphate - reduced <=> Nicotinamide adenine dinucleotide phosphate + (R)-Hydroxyoctanoyl-CoA in the cytosol. 3R  3 Hydroxyacyl CoANADP oxidoreductase (EC 1.1.1.36), encoded by WP_057951815.1.
- 3-Oxohexanoyl-CoA + H+ + Nicotinamide adenine dinucleotide phosphate - reduced <=> Nicotinamide adenine dinucleotide phosphate + (R)-Hydroxyhexanoyl-CoA in the cytosol. 3R  3 Hydroxyacyl CoANADP oxidoreductase (EC 1.1.1.36), encoded by WP_057951815.1.

Subsystem: PHAs Metabolism